Organism: Micromonas commoda
Source: MapMan bin assignment (PLAZA 5.0)

Genes assigned to this bin (1):
- MCO09G755

MapMan bin: Phytohormone action > jasmonic acid > biosynthesis > OPC-8:CoA oxidase (ACX1)
Identifier: 11.7.1.8
Parent bin: Phytohormone action > jasmonic acid > biosynthesis
